GMP biosynthesis in Hymenobacter nivis

Class: Purine metabolism. Proteins placed by automatic annotation (unreviewed entries).

Sub-pathway: GMP from XMP (L-Gln route)
Step 1 of 1: GMP synthase (glutamine-hydrolyzing) (EC 6.3.5.2). Genes: guaA (DDQ68_04775, A0A2Z3GLU9), guaA (EAH73_16970, A0A502GRW9)
  XMP + L-glutamine + ATP + H2O = GMP + L-glutamate + AMP + diphosphate + 2 H(+) [RHEA:11680]
